MapMan bin: DNA damage response > nucleotide excision repair (NER) > multi-functional TFIIh complex > core module > subunit XPD
Species: Actinidia chinensis
Database: MapMan bin assignment (PLAZA 5.0)
Identifier: 14.6.3.2.1
Parent bin: DNA damage response > nucleotide excision repair (NER) > multi-functional TFIIh complex > core module

Genes assigned to this bin (1):
- Actinidia09142
